AGORA2 Paenibacillus barengoltzii G22: Arginine and proline metabolism
Organism: Paenibacillus barengoltzii G22
28 reactions and 31 genes.
Reactions are grouped by the subsystem they have in other AGORA2 strains.

reaction | equation | compartment | EC | gene rule | PMID
1P4H2CBXLAH: 1-Pyrroline-4-hydroxy-2-carboxylate aminohydrolase (decyclizing) | 1-Pyrroline-4-hydroxy-2-carboxylate + H2O + H+ ⇌ 2,5-Dioxopentanoate + Ammonium | cytoplasm | 3.5.4.22 | g.31355.CDS.1346 | -
ACGK: acetylglutamate kinase | N-acetyl-L-glutamate(2-) + ATP → N-acetyl-L-gamma-glutamyl phosphate(3-) + ADP | cytoplasm | 2.7.2.8 | 1235795.3.3694_19_1.peg | -
ACOCT: N-acetylornithine carbamoyltransferase | N(2)-acetyl-L-ornithine + Carbamoyl phosphate → N-Acetyl-L-citrulline + phosphate | cytoplasm | 2.1.3.9 | 1235795.3.peg.3691 | -
ACOTA: acetylornithine transaminase | N(2)-acetyl-L-ornithine + 2-Oxoglutarate ⇌ 2-acetamido-5-oxopentanoate + L-glutamate | cytoplasm | 2.6.1.11 | 1235795.3.3695_7.peg | -
GLU5K: glutamate 5-kinase | ATP + L-glutamate → ADP + L-Glutamate 5-phosphate | cytoplasm | 2.7.2.11 | 1235795.3.1298.peg | -
G5SDr: Glutamate-5-semialdehyde dehydrogenase, reversible | L-Glutamate 5-phosphate + H+ + NADPH ⇌ L-Glutamate 5-semialdehyde + NADP+ + phosphate | cytoplasm | 1.2.1.41 | 1235795.3.1294.peg | -
ADMDCr: Adenosylmethionine Decarboxylase | S-Adenosyl-L-methionine + H+ ⇌ S-Adenosylmethioninamine + CO2 | cytoplasm | 4.1.1.50 | g.31355.CDS.2225 or g.31355.CDS.56 | -
ALPHNH: allophanate hydrolase | Allophanate + H2O + 3 H+ → 2 CO2 + 2 Ammonium | cytoplasm | 3.5.1.54 | g.31355.CDS.1069 and g.31355.CDS.1784 | -
AMID: amidase | 4-Guanidinobutanamide + H2O → 4-Guanidinobutanoate + Ammonium | cytoplasm | 3.5.1.4 | g.31355.CDS.1572 | -
AMID2: amidase | H2O + 2-Phenylacetamide → Ammonium + phenylacetate | cytoplasm | 3.5.1.4 | g.31355.CDS.1572 | -
AMID4: amidase | Acetamide + H2O → Acetate + Ammonium | cytoplasm | 3.5.1.4 | g.31355.CDS.1572 | -
AMID5: amidase | Acrylamide + H2O → acrylate + Ammonium | cytoplasm | 3.5.1.4 | g.31355.CDS.1572 | -
ARGDC: arginine decarboxylase | L-arginine + H+ → agmatinium(2+) + CO2 | cytoplasm | 4.1.1.19 | g.31355.CDS.4296 or g.31355.CDS.590 | -
AGMD: Agmantine deiminase | agmatinium(2+) + H2O → N-Carbamoylputrescine + Ammonium | cytoplasm | 3.5.3.12 | g.31355.CDS.3912 | -
EHGLAT: L-Erythro-4-Hydroxyglutamate:2-Oxoglutarate Aminotransferase | 2-Oxoglutarate + erythro-4-hydroxy-L-glutamate(1-) → 4-hydroxy-2-oxoglutarate(2-) + L-glutamate | cytoplasm | 2.6.1.1 | g.31355.CDS.2734 or g.31355.CDS.3929 or g.31355.CDS.225 or g.31355.CDS.2206 or g.31355.CDS.761 or g.31355.CDS.2550 or g.31355.CDS.36 | -
DDPGA: 2-dehydro-3-deoxy-phosphogluconate aldolase | 4-hydroxy-2-oxoglutarate(2-) ⇌ glyoxylate + Pyruvate | cytoplasm | 4.1.2.14 | ((g.31355.CDS.842 or g.31355.CDS.101) and g.31355.CDS.101) or g.31355.CDS.842 or g.31355.CDS.101 | -
GGGABADr: gamma-glutamyl-gamma aminobutyric acid dehydrogenase | gamma-glutamyl-gamma-butyraldehyde + H2O + NADP+ ⇌ gamma-glutamyl-gamma aminobutyric acid + 2 H+ + NADPH | cytoplasm | 1.2.1.- | g.31355.CDS.1773 | -
GGGABARr: Gamma-glutamyl-gamma aminobutyric acid dehydrogenase, NAD | gamma-glutamyl-gamma-butyraldehyde + H2O + NAD+ ⇌ gamma-glutamyl-gamma aminobutyric acid + 2 H+ + NADH | cytoplasm | 1.2.1.- | g.31355.CDS.1773 | -
MDRPD: 5-Methylthio-5-Deoxy-D-Ribulose 1-Phosphate Dehydratase | 5-Methylthio-5-deoxy-D-ribulose 1-phosphate → 2,3-diketo-5-methylthio-1-phosphopentane + H2O | cytoplasm | 4.2.1.109 | g.31355.CDS.1104 | -
MTAN: methylthioadenosine nucleosidase | 5-Methylthioadenosine + H2O → 5-Methylthio-D-ribose + Adenine | cytoplasm | 3.2.2.16 | g.31355.CDS.992 and g.31355.CDS.992 | -
P5CRyr: L-ProlineNADP+ 5-oxidoreductase | NADP+ + L-proline ⇌ 1-Pyrroline-5-carboxylate + 2 H+ + NADPH | cytoplasm | 1.5.1.2 | 1235795.3.peg.1293 | -
PAOOX: L-Proline,2-oxoglutarate:oxygen oxidoreductase (4-hydroxylating) | 2-Oxoglutarate + O2 + L-proline → trans-4-hydroxy-L-proline + CO2 + Succinate | cytoplasm | 1.14.11.2 | g.31355.CDS.3343 | -
PROD3: Proline dehydrogenase (trans-4-Hydroxy-L-proline) | trans-4-hydroxy-L-proline + FAD ⇌ L-1-Pyrroline-3-hydroxy-5-carboxylate + FADH2 + H+ | cytoplasm | 1.5.99.8 | g.31355.CDS.3814 | -
HYPSUCORNS: putative succinylornthine synthesis (hypothetical reaction) | Ornithine + Succinate → H2O + N2-Succinyl-L-ornithine | cytoplasm | - | - | -
PRO1x: L-ProlineNAD+ 5-Oxidoreductase | NAD+ + L-proline → 1-Pyrroline-5-carboxylate + 2 H+ + NADH | cytoplasm | 1.5.1.2, 1.5.99.8 | g.31355.CDS.1184 | -
PROD2: Proline Dehydrogenase | FAD + L-proline → 1-Pyrroline-5-carboxylate + FADH2 + H+ | cytoplasm | 1.5.-.-, 1.5.99.8 | g.31355.CDS.3814 | -
SUCCITRDSs: N-succinyl-L-citrulline desuccinylase (spontaneous) | H2O + N-succinyl-L-citrulline → L-citrulline + H+ + Succinate | cytoplasm | - | - | -
UREA: urease | H2O + 2 H+ + Urea → CO2 + 2 Ammonium | cytoplasm | 3.5.1.5 | g.31355.CDS.3749 | -